RNA polymerase in Wolbachia wRi

Genome GCF_000022285.1 (Alphaproteobacteria); 6 of 16 orthologous groups present.

- RpoA, DNA-directed RNA polymerase, alpha subunit/40 kD subunit (COG0202): WRI_RS02475 (WP_012673178.1, 355 aa)
- RpoB, DNA-directed RNA polymerase, beta subunit/140 kD subunit (COG0085): WRI_RS00120 (WP_012673039.1, 2837 aa)
- RpoC, DNA-directed RNA polymerase, beta' subunit/160 kD subunit (COG0086): WRI_RS00120 (WP_012673039.1, 2837 aa)
- RpoD, DNA-directed RNA polymerase, sigma subunit (sigma70/sigma32) (COG0568): WRI_RS05535 (WP_041582625.1, 297 aa), WRI_RS06645 (WP_012673419.1, 650 aa)
- RpoE, DNA-directed RNA polymerase specialized sigma subunit, sigma24 family (COG1595): WRI_RS03820 (WP_012673265.1, 163 aa)
- RpoZ, DNA-directed RNA polymerase, subunit K/omega (COG1758): WRI_RS06675 (WP_007548528.1, 135 aa)
Not found in this genome: RpoE (COG3343), RpoEps (COG5503), RpoF (COG1460), RpoN (COG1508), FliA (COG1191), RPB5 (COG2012), RPB7 (COG1095), RPB9 (COG1594), RPB11 (COG1761), RPC10 (COG1996)
